A KEGG organism pathway
Organism: Xanthomonas theicola (Prokaryotes > Bacteria > other Gammaproteobacteria > Xanthomonas)
Derived from the reference map by orthology, which does not show that the pathway is active here.
Only part of this genome's gene assignments is listed here.

Reaction sequence 1 (genes listed for only part of it):
1) L-Glutamate => L-Glutamyl-tRNA(Glu). tRNA(Glu) + L-Glutamate + ATP <=> L-Glutamyl-tRNA(Glu) + Diphosphate + AMP (R05578, EC 6.1.1.17). Catalysed by glutamyl-tRNA synthetase: gltX (G4Q83_06220).
2) L-Glutamyl-tRNA(Glu) => (S)-4-Amino-5-oxopentanoate. L-Glutamyl-tRNA(Glu) + NADPH + H+ <=> (S)-4-Amino-5-oxopentanoate + tRNA(Glu) + NADP+ (R04109, EC 1.2.1.70). Catalysed by glutamyl-tRNA reductase: G4Q83_00075.
3) (S)-4-Amino-5-oxopentanoate => 5-Aminolevulinate. 5-Aminolevulinate <=> (S)-4-Amino-5-oxopentanoate (R02272, EC 5.4.3.8). Catalysed by glutamate-1-semialdehyde 2,1-aminomutase: hemL (G4Q83_01625).
4) 5-Aminolevulinate => Porphobilinogen. 2 5-Aminolevulinate <=> Porphobilinogen + 2 H2O (R00036, EC 4.2.1.24). Catalysed by porphobilinogen synthase: hemB (G4Q83_15150).
5) Porphobilinogen => Hydroxymethylbilane. 4 Porphobilinogen + H2O <=> Hydroxymethylbilane + 4 Ammonia (R00084, EC 2.5.1.61). Catalysed by hydroxymethylbilane synthase: hemC (G4Q83_15930).
6) Hydroxymethylbilane => Uroporphyrinogen III. Hydroxymethylbilane <=> Uroporphyrinogen III + H2O (R03165, EC 4.2.1.75). Catalysed by uroporphyrinogen-III synthase: G4Q83_18855.
7) Uroporphyrinogen III => Coproporphyrinogen III. Uroporphyrinogen III <=> Coproporphyrinogen III + 4 CO2 (R03197, EC 4.1.1.37). Catalysed by uroporphyrinogen decarboxylase: G4Q83_03695.
8) Coproporphyrinogen III => Protoporphyrinogen IX. Coproporphyrinogen III + Oxygen <=> Protoporphyrinogen IX + 2 CO2 + 2 H2O (R03220, EC 1.3.3.3). Catalysed by coproporphyrinogen III oxidase: hemF (G4Q83_18790).
9) Protoporphyrinogen IX => Protoporphyrin. Reaction R03222 or R09489 or R12605.
10) Protoporphyrin => Heme. Protoporphyrin + Fe2+ <=> Heme + 2 H+ (R00310, EC 4.98.1.1). Catalysed by protoporphyrin/coproporphyrin ferrochelatase: hemH (G4Q83_16650).

Reaction sequence 2:
1) L-Glutamyl-tRNA(Glu) => (S)-4-Amino-5-oxopentanoate. Reaction R04109 (G4Q83_00075), as in step 2 of reaction sequence 1.
2) (S)-4-Amino-5-oxopentanoate => 5-Aminolevulinate. Reaction R02272 (hemL), as in step 3 of reaction sequence 1.
3) 5-Aminolevulinate => Porphobilinogen. Reaction R00036 (hemB), as in step 4 of reaction sequence 1.
4) Porphobilinogen => Hydroxymethylbilane. Reaction R00084 (hemC), as in step 5 of reaction sequence 1.
5) Hydroxymethylbilane => Uroporphyrinogen III. Reaction R03165 (G4Q83_18855), as in step 6 of reaction sequence 1.
6) Uroporphyrinogen III => Precorrin 2. 2 S-Adenosyl-L-methionine + Uroporphyrinogen III <=> 2 S-Adenosyl-L-homocysteine + Precorrin 2 (R03194, EC 2.1.1.107). Catalysed by uroporphyrin-III C-methyltransferase / precorrin-2 dehydrogenase / sirohydrochlorin ferrochelatase: cobA (G4Q83_10810); uroporphyrin-III C-methyltransferase: G4Q83_18850.
7) Precorrin 2 => Sirohydrochlorin. Precorrin 2 + NAD+ <=> Sirohydrochlorin + NADH + H+ (R03947, EC 1.3.1.76). Catalysed by uroporphyrin-III C-methyltransferase / precorrin-2 dehydrogenase / sirohydrochlorin ferrochelatase: cobA; precorrin-2 dehydrogenase: G4Q83_15205.
8) Sirohydrochlorin => Siroheme. Siroheme + 2 H+ <=> Fe2+ + Sirohydrochlorin (R02864, EC 4.99.1.4). Catalysed by uroporphyrin-III C-methyltransferase / precorrin-2 dehydrogenase / sirohydrochlorin ferrochelatase: cobA.

Further reactions:
Cob(II)yrinate a,c diamide => Adenosyl cobyrinate a,c diamide. 2 ATP + 2 Cob(II)yrinate a,c diamide + [Reduced NADPH---hemoprotein reductase] <=> 2 Triphosphate + 2 Adenosyl cobyrinate a,c diamide + [Oxidized NADPH---hemoprotein reductase] (R12184, EC 2.5.1.17). Catalysed by cob(I)alamin adenosyltransferase: G4Q83_21980.
Coproporphyrin III => Fe-coproporphyrin III. Fe-coproporphyrin III + 2 H+ <=> Coproporphyrin III + Fe2+ (R11329, EC 4.99.1.9). Catalysed by protoporphyrin/coproporphyrin ferrochelatase: hemH.
Cob(I)yrinate a,c diamide => Adenosyl cobyrinate a,c diamide. Cob(I)yrinate a,c diamide + ATP <=> Adenosyl cobyrinate a,c diamide + Triphosphate (R05220, EC 2.5.1.17). Catalysed by cob(I)alamin adenosyltransferase: G4Q83_21980.
Uroporphyrinogen I => Coproporphyrinogen I. Uroporphyrinogen I <=> Coproporphyrinogen I + 4 CO2 (R04972, EC 4.1.1.37). Catalysed by uroporphyrinogen decarboxylase: G4Q83_03695.
Fe2+ => Fe3+. Oxygen + 4 Fe2+ + 4 H+ <=> 4 Fe3+ + 2 H2O (R00078, EC 1.16.3.1). Catalysed by bacterioferritin: bfr (G4Q83_13290), bfr (G4Q83_20930), G4Q83_21600.
Heme => Heme O. Heme + H2O + trans,trans-Farnesyl diphosphate <=> Heme O + Diphosphate (R07411, EC 2.5.1.141). Catalysed by heme o synthase: G4Q83_19405.
Heme O => Heme A. Heme O + H2O + 2 Acceptor <=> Heme A + 2 Reduced acceptor (R07412, EC 1.17.99.9). Catalysed by heme a synthase: G4Q83_19400.
Cob(I)alamin => Cobamide coenzyme. ATP + Cob(I)alamin <=> Triphosphate + Cobamide coenzyme (R01492, EC 2.5.1.17). Catalysed by cob(I)alamin adenosyltransferase: G4Q83_21980.
Cobinamide => Adenosyl cobinamide. ATP + Cobinamide <=> Triphosphate + Adenosyl cobinamide (R07268, EC 2.5.1.17). Catalysed by cob(I)alamin adenosyltransferase: G4Q83_21980.

This pathway is Porphyrin metabolism - Xanthomonas theicola.
KEGG pathway xth00860
Class: Metabolism > Metabolism of cofactors and vitamins

Porphyrins are a group of chemical compounds with the backbone ring structure consisting of four linked pyrrole units. Metal complexes of porphyrins, as well as those of corrinoids with the one-carbon shorter ring structure, play important biological roles. They include iron-containing heme, magnesium-containing chlorophyll, nickel-containing coenzyme F430 and cobalt-containing cobamide (such as vitamin B12 coenzyme) as shown in this map.

Modules complete in this genome:
Heme biosynthesis, plants and bacteria, glutamate => heme (M00121)
Siroheme biosynthesis, glutamyl-tRNA => siroheme (M00846)
